Glycine biosynthesis in Limnobaculum zhutongyuii

Class: Amino-acid biosynthesis. Proteins placed by automatic annotation (unreviewed entries).

Sub-pathway: glycine from L-serine
Step 1 of 1: glycine hydroxymethyltransferase (EC 2.1.2.1). Genes: glyA (EKN56_17720, A0A411WPA1)
  (6R)-5,10-methylene-5,6,7,8-tetrahydrofolate + glycine + H2O = (6S)-5,6,7,8-tetrahydrofolate + L-serine [RHEA:15481]
